Flp/Tad pili in Ammonifex degensii KC4

Genome GCF_000024605.1 (Clostridia); 9 of 12 orthologous groups present.

- CpaA, Flp/Tad pilus assembly peptidase CpaA/TadV (COG4960): ADEG_RS05260 (WP_015739046.1, 159 aa)
- CpaB, Flp/Tad pilus assembly protein CpaB/RcpC (COG3745): ADEG_RS03920 (WP_156779841.1, 220 aa), ADEG_RS03960 (WP_015738799.1, 214 aa), ADEG_RS05275 (WP_015739049.1, 233 aa)
- CpaE, Flp/Tad pilus assembly ATPase CpaE/TadZ, contains N-terminal REC/TadZ_N domain (COG4963): ADEG_RS03925 (WP_156779842.1, 222 aa), ADEG_RS03955 (WP_015738798.1, 352 aa)
- CpaF, Flp/Tad pilus assembly ATPase CpaF/TadA (COG4962): ADEG_RS03970 (WP_015738801.1, 431 aa), ADEG_RS05285 (WP_245527953.1, 412 aa), ADEG_RS11220 (WP_156779843.1, 252 aa), ADEG_RS11225 (WP_049757112.1, 236 aa)
- Flp, Flp/Tad pilus pilin protein Flp (COG3847): ADEG_RS03910 (WP_015738791.1, 67 aa), ADEG_RS05255 (WP_015739045.1, 57 aa)
- TadB, Flp/Tad pilus assembly platform protein TadB (COG4965): ADEG_RS03935 (WP_015738794.1, 285 aa), ADEG_RS05290 (WP_015739052.1, 313 aa), ADEG_RS05295 (WP_015739053.1, 305 aa), ADEG_RS11910 (WP_169302538.1, 177 aa)
- TadC, Flp/Tad pilus assembly platform protein TadC (COG2064): ADEG_RS03905 (WP_015738790.1, 269 aa), ADEG_RS03980 (WP_156779845.1, 256 aa)
- TadD, Flp/Tad pilus assembly pilotin TadD, contains TPR repeats (COG5010): ADEG_RS05700 (WP_015739124.1, 414 aa)
- TadE, Flp/Tad pilus assembly protein TadE/TadG (TadG includes C-terminal von Willebrand factor A (vWFA) domain) (COG4961): ADEG_RS04040 (WP_169302539.1, 498 aa), ADEG_RS05270 (WP_015739048.1, 298 aa)
Not found in this genome: CpaC (COG4964), RcpB (COG6008), TadF (COG6007)
